L-threonine degradation via oxydo-reductase pathway in Lacibacter sediminis

Class: Amino-acid degradation. Proteins placed by automatic annotation (unreviewed entries).

Sub-pathway: glycine from L-threonine
Step 2 of 2: glycine C-acetyltransferase (EC 2.3.1.29). Genes: kbl (H4075_17735, A0A7G5XEJ2)
  glycine + acetyl-CoA = (2S)-2-amino-3-oxobutanoate + CoA [RHEA:20736]
